Glutathione metabolism in Candidatus Palibaumannia cicadellinicola
Subsystem of KBase model GCF_001269425.1, a genome-scale metabolic model of Candidatus Palibaumannia cicadellinicola. It holds 3 reactions and 4 genes.
The model file names no subsystems; reactions are grouped by the subsystem or pathway that their identifiers have in BiGG, VMH, KEGG or MetaCyc, so a group may be only a fragment of its pathway.

reaction | equation | compartment | EC | gene rule | PMID
rxn00650_c0: L-cysteinylglycine dipeptidase | H2O + Cys-Gly <=> Glycine + L-Cysteine | cytosol | 3.4.11.1, 3.4.11.2, 3.4.11.23 | AB162_RS02290 or AB162_RS01120 | -
rxn00351_c0: gamma-L-Glutamyl-L-cysteine:glycine ligase (ADP-forming) | ATP + Glycine + gamma-Glutamylcysteine => ADP + Phosphate + GSH + H+ | cytosol | 6.3.2.3 | AB162_RS02060 | -
rxn00646_c0: L-Glutamate:L-cysteine gamma-ligase (ADP-forming) | ATP + L-Glutamate + L-Cysteine => ADP + Phosphate + H+ + gamma-Glutamylcysteine | cytosol | 6.3.2.2 | AB162_RS00835 | -

Genes: AB162_RS02060, AB162_RS00835, AB162_RS02290, AB162_RS01120